Lipid metabolism > phytosterol biosynthesis > phytosterol C4-demethylation complex > methylsterol monooxygenase component SMO1
Arabidopsis thaliana, MapMan bin assignment (PLAZA 5.0)

Identifier: 5.5.2.1
Parent bin: Lipid metabolism > phytosterol biosynthesis > phytosterol C4-demethylation complex

Genes assigned to this bin (3):
- SMO1-2 (sterol C4-methyl oxidase 1-2)
- SMO1-1 (sterol-4alpha-methyl oxidase 1-1)
- AT4G22755 (methylsterol monooxygenase 1-3)
